FoxO signaling pathway - Tribolium castaneum (red flour beetle)
KEGG pathway tca04068
Organism: Tribolium castaneum (red flour beetle) (Eukaryotes > Animals > Insects > Coleoptera)
Projected from a reference pathway through KEGG orthologs, so not all of it need apply to this organism.
Class: Environmental Information Processing > Signal transduction

The forkhead box O (FOXO) family of transcription factors regulates the expression of genes in cellular physiological events including apoptosis, cell-cycle control, glucose metabolism, oxidative stress resistance, and longevity. A central regulatory mechanism of FOXO proteins is phosphorylation by the serine-threonine kinase Akt/protein kinase B (Akt/PKB), downstream of phosphatidylinositol 3-kinase (PI3K), in response to insulin or several growth factors. Phosphorylation at three conserved residues results in the export of FOXO proteins from the nucleus to the cytoplasm, thereby decreasing expression of FOXO target genes. In contrast, the stress-activated c-Jun N-terminal kinase (JNK) and the energy sensing AMP-activated protein kinase (AMPK), upon oxidative and nutrient stress stimuli phosphorylate and activate FoxOs. Aside from PKB, JNK and AMPK, FOXOs are regulated by multiple players through several post-translational modifications, including phosphorylation, but also acetylation, methylation and ubiquitylation.

[Interactions and regulation (reference wiring, genes placed by orthology)]
* babo activates Smox.
* ADP activates Lkb1.
* Lkb1 activates AMPKalpha/alc/SNF4Agamma and foxo by phosphorylation.
* AMPKalpha/alc/SNF4Agamma activates foxo by phosphorylation.
* AMP activates Lkb1.
* Med activates Smox.
* bsk activates foxo by phosphorylation.
* nmo inhibits foxo by phosphorylation.
* 100142381 [INS] activates InR.
* InR activates chico.
* chico activates Pi3K92E/Pi3K21B.
* Pi3K92E/Pi3K21B activates Phosphatidylinositol-3,4,5-trisphosphate.
* Phosphatidylinositol-3,4,5-trisphosphate activates Pdk1.
* Pdk1 activates ikkb/655324 [IKBKB] and Akt by phosphorylation.
* Akt activates ikkb/655324 [IKBKB] by phosphorylation.
* Akt inhibits foxo by phosphorylation.
* ikkb/655324 [IKBKB] inhibits foxo by phosphorylation.
* ikkb/655324 [IKBKB] inhibits Pten.
* Pten inhibits Phosphatidylinositol-3,4,5-trisphosphate by dephosphorylation.
* homer indirectly activates Pi3K92E/Pi3K21B.
* dco activates foxo by phosphorylation.
* 660539 [P38] activates foxo by phosphorylation.
* cdc2/103313355 [CDK2] inhibits foxo by phosphorylation.
* Art1 activates foxo by methylation.
* Usp7 inhibits foxo.
* foxo induces expression of CycB/CycB3, 660655 [CCND1], CycG, 107397827 [CDKN1B], polo/SAK, Gadd45, BNIP3, Atg12, 661847 [GABARAP], Cat/658645 [katE]/658708 [katE], Sod2, tefu, 661705 [pckA] and 659307 [FBXO25_32].
* Egfr activates drk.
* drk activates Sos.
* Sos activates Ras85D.
* Ras85D activates Raf.
* Raf activates Dsor1 by phosphorylation.
* Dsor1 activates rl by phosphorylation.
* rl inhibits foxo by phosphorylation.

[Genes]
* babo (659969): TGF-beta receptor type-1 [K04674; EC 2.7.11.30]
* Med (660074): mothers against decapentaplegic homolog 4 [K04501]
* Smox (662450): mothers against decapentaplegic homolog 3 [K23605]
* Lkb1 (662493): polarization-related protein LKB1 [K07298; EC 2.7.11.1]
* AMPKalpha (663357): SNF1A/AMP-activated protein kinase [K07198; EC 2.7.11.31]
* alc (659775): 5'-AMP-activated protein kinase subunit beta-1 [K07199]
* SNF4Agamma (661973): 5'-AMP-activated protein kinase subunit gamma-2 [K07200]
* nmo (659674): serine/threonine-protein kinase NLK [K04468; EC 2.7.11.24]
* Skp2 (657905): S-phase kinase-associated protein 2 [K03875]
* 664204: E3 ubiquitin-protein ligase Mdm2-like [K06643; EC 2.3.2.27]
* nej (664565): CREB-binding protein [K04498; EC 2.3.1.48]
* Sirt1 (655430): NAD-dependent histone deacetylase Sir2 [K11411; EC 2.3.1.286]
* Usp7 (663824): ubiquitin carboxyl-terminal hydrolase 7 [K11838; EC 3.4.19.12]
* bsk (663836): basket [K04440; EC 2.7.11.24]
* 103315192: uncharacterized LOC103315192 [K05459]
* 100142381: insulin-like peptide [K04526]
* InR (661524): insulin-like receptor [K04527; EC 2.7.10.1]
* chico (103313904): insulin receptor substrate 1 [K16172]
* Pi3K92E (657286): phosphatidylinositol 4,5-bisphosphate 3-kinase catalytic subunit delta isoform [K00922; EC 2.7.1.153]
* Pi3K21B (100141888): phosphatidylinositol 3-kinase regulatory subunit alpha [K02649]
* Pdk1 (661920): 3-phosphoinositide-dependent protein kinase 1 [K06276; EC 2.7.11.1]
* 655324: inhibitor of nuclear factor kappa-B kinase subunit beta [K07209; EC 2.7.11.10]
* ikkb (658393): inhibitor of nuclear factor kappa-B kinase subunit beta [K07209; EC 2.7.11.10]
* Pten (663870): phosphatidylinositol 3,4,5-trisphosphate 3-phosphatase and dual-specificity protein phosphatase PTEN [K01110; EC 3.1.3.16, 3.1.3.48, 3.1.3.67]
* Akt (656423): RAC serine/threonine-protein kinase [K04456; EC 2.7.11.1]
* foxo (664090): forkhead box protein O [K09408]
* homer (657689): homer protein homolog 2 [K15010]
* dco (661388): casein kinase I isoform delta-A [K08960; EC 2.7.11.1]
* Egfr (660037): epidermal growth factor receptor [K04361; EC 2.7.10.1]
* drk (658522): protein enhancer of sevenless 2B [K04364]
* Sos (662194): protein son of sevenless [K03099]
* Ras85D (663464): ras-like protein 1 [K07827]
* Raf (655334): raf kinase, effector of Ras [K04365; EC 2.7.11.1]
* Dsor1 (661995): dual specificity mitogen-activated protein kinase kinase dSOR1 [K04368; EC 2.7.12.2]
* rl (655225): mitogen-activated protein kinase 1 [K04371; EC 2.7.11.24]
* 660539: mitogen-activated protein kinase 14B [K04441; EC 2.7.11.24]
* cdc2 (103314472): cyclin-dependent kinase 2 [K02206; EC 2.7.11.22]
* 103313355: cyclin-dependent kinase 1-like [K02206; EC 2.7.11.22]
* Art1 (659866): protein arginine N-methyltransferase 1 [K11434; EC 2.1.1.319]
* FD6 (662507): fork head domain transcription factor slp2 [K09385]
* Slp (662438): sloppy-paired [K09385]
* CycB (103313179): G2/mitotic-specific cyclin-B [K21770]
* CycB3 (660418): G2/mitotic-specific cyclin-B3 [K21771]
* 660655: G1/S-specific cyclin-D1 [K04503]
* CycG (656397): cyclin-G2 [K10146]
* 107397827: cyclin-dependent kinase inhibitor 1-like [K06624]
* polo (660822): polo [K06631; EC 2.7.11.21]
* SAK (663303): serine/threonine-protein kinase PLK4 [K08863; EC 2.7.11.21]
* Gadd45 (664422): uncharacterized LOC664422 [K04402]
* BNIP3 (662660): BCL2/adenovirus E1B 19 kDa protein-interacting protein 3 [K15464]
* Atg12 (655119): autophagy-related 12-like [K08336]
* 661847: gamma-aminobutyric acid receptor-associated protein [K08341]
* Cat (655157): catalase-like [K03781; EC 1.11.1.6]
* 658645: catalase [K03781; EC 1.11.1.6]
* 658708: catalase-like [K03781; EC 1.11.1.6]
* Sod2 (661168): superoxide dismutase [Mn], mitochondrial [K04564; EC 1.15.1.1]
* tefu (660142): serine-protein kinase ATM [K04728; EC 2.7.11.1]
* 661705: phosphoenolpyruvate carboxykinase [GTP] [K01596; EC 4.1.1.32]
* 659307: F-box only protein 25 [K10305]
